Organism: Alkaliphilus oremlandii OhILAs. Proteins placed by automatic annotation (unreviewed entries).

Sub-pathway: IMP from hypoxanthine
Step 1 of 1: hypoxanthine phosphoribosyltransferase (EC 2.4.2.8). Genes: Clos_1353 (A8MH11), Clos_2015 (A8MIC0)
  IMP + diphosphate = hypoxanthine + 5-phospho-alpha-D-ribose 1-diphosphate [RHEA:17973]
  GMP + diphosphate = guanine + 5-phospho-alpha-D-ribose 1-diphosphate [RHEA:25424]

Pathway: IMP biosynthesis via salvage pathway (purine metabolism) in Alkaliphilus oremlandii OhILAs.
